A KEGG organism pathway
Organism: Cyanistes caeruleus (blue tit) (Eukaryotes > Animals > Birds > Passeriformes)
Projected from a reference pathway through KEGG orthologs, so not all of it need apply to this organism.

[Reaction sequence 1]
Step 1: L-Glutamate => 4-Aminobutanoate. L-Glutamate <=> 4-Aminobutanoate + CO2 (R00261, EC 4.1.1.15). Catalysed by glutamate decarboxylase: GAD1 (111932098), GAD2 (111924124).
Step 2: 4-Aminobutanoate <=> Succinate semialdehyde. 4-Aminobutanoate + 2-Oxoglutarate <=> Succinate semialdehyde + L-Glutamate (R01648, EC 2.6.1.19). Catalysed by 4-aminobutyrate aminotransferase / (S)-3-amino-2-methylpropionate transaminase: ABAT (111936254).
Step 3: Succinate semialdehyde => Succinate. Succinate semialdehyde + NAD+ + H2O <=> Succinate + NADH + H+ (R00713, EC 1.2.1.24). Catalysed by succinate-semialdehyde dehydrogenase: ALDH5A1 (111923922).

[Reaction sequence 2 (genes listed for only part of it)]
Step 1: Acetyl-CoA <=> Acetoacetyl-CoA. 2 Acetyl-CoA <=> CoA + Acetoacetyl-CoA (R00238, EC 2.3.1.9). Catalysed by acetyl-CoA C-acetyltransferase: ACAT2 (111927670), ACAT1 (111924103).
Step 2: Acetoacetyl-CoA + Acetyl-CoA => (S)-3-Hydroxy-3-methylglutaryl-CoA. (S)-3-Hydroxy-3-methylglutaryl-CoA + CoA <=> Acetyl-CoA + H2O + Acetoacetyl-CoA (R01978, EC 2.3.3.10). Catalysed by hydroxymethylglutaryl-CoA synthase: HMGCS2 (111932502), HMGCS1 (111941352).
Step 3: (S)-3-Hydroxy-3-methylglutaryl-CoA => Acetoacetate + Acetyl-CoA. (S)-3-Hydroxy-3-methylglutaryl-CoA <=> Acetyl-CoA + Acetoacetate (R01360, EC 4.1.3.4). Catalysed by hydroxymethylglutaryl-CoA lyase: HMGCLL1 (111925869), HMGCL (111939122).
Step 4: Acetoacetate <=> (R)-3-Hydroxybutanoate. (R)-3-Hydroxybutanoate + NAD+ <=> Acetoacetate + NADH + H+ (R01361, EC 1.1.1.30). Catalysed by 3-hydroxybutyrate dehydrogenase: 111933476, BDH1 (111933477).
Step 5: From the product of step 3: Acetoacetate => Acetone. Reaction R01366. No gene is listed for this step.

[Further reactions]
Acetoacetate <=> Acetoacetyl-CoA. Succinyl-CoA + Acetoacetate <=> Succinate + Acetoacetyl-CoA (R00410, EC 2.8.3.5). Catalysed by 3-oxoacid CoA-transferase: OXCT1 (111941377).
Acetoacetate => Acetoacetyl-CoA. ATP + Acetoacetate + CoA <=> AMP + Diphosphate + Acetoacetyl-CoA (R01357, EC 6.2.1.16). Catalysed by acetoacetyl-CoA synthetase: AACS (111936704).
Butanoyl-CoA => Crotonoyl-CoA. Butanoyl-CoA + FAD <=> FADH2 + Crotonoyl-CoA (R01175, EC 1.3.8.1). Catalysed by butyryl-CoA dehydrogenase: ACADS (111936603).
Butanoic acid => Butanoyl-CoA. ATP + Butanoic acid + CoA <=> AMP + Diphosphate + Butanoyl-CoA (R01176, EC 6.2.1.2). Catalysed by medium-chain acyl-CoA synthetase: 111935998, 111936000.
Crotonoyl-CoA <=> (S)-3-Hydroxybutanoyl-CoA. (S)-3-Hydroxybutanoyl-CoA <=> Crotonoyl-CoA + H2O (R03026, EC 4.2.1.17). Catalysed by enoyl-CoA hydratase: ECHS1 (111942727); enoyl-CoA hydratase / 3-hydroxyacyl-CoA dehydrogenase / 3,2-trans-enoyl-CoA isomerase: EHHADH (111945334); enoyl-CoA hydratase / long-chain 3-hydroxyacyl-CoA dehydrogenase: HADHA (111927468).
(S)-3-Hydroxybutanoyl-CoA <=> Acetoacetyl-CoA. (S)-3-Hydroxybutanoyl-CoA + NAD+ <=> Acetoacetyl-CoA + NADH + H+ (R01975, EC 1.1.1.35). Catalysed by 3-hydroxyacyl-CoA dehydrogenase: HADH (111928333); enoyl-CoA hydratase / 3-hydroxyacyl-CoA dehydrogenase / 3,2-trans-enoyl-CoA isomerase: EHHADH.
2-Oxoglutarate => 2-Hydroxyglutarate. 2-Hydroxyglutarate + FAD <=> 2-Oxoglutarate + FADH2 (R03534, EC 1.1.99.2). Catalysed by 2-hydroxyglutarate dehydrogenase: L2HGDH (111929517).

[Compounds on the reference map, across all species]
Pyruvate; Acetyl-CoA; L-Glutamate; 2-Oxoglutarate; Succinate; Succinyl-CoA; Fumarate; Methanol; Butanoyl-CoA; Acetoacetate; Acetone; Succinate semialdehyde; Butanoic acid; Acetoacetyl-CoA; 4-Aminobutanoate; (S)-3-Hydroxy-3-methylglutaryl-CoA; (R)-Malate; Diacetyl; (R)-Acetoin; Crotonoyl-CoA; 4-Hydroxybutanoic acid; (R)-3-Hydroxybutanoate; (S)-3-Hydroxybutanoyl-CoA; Maleic acid; Butanal; (S)-Acetoin; Propan-2-ol; Vinylacetyl-CoA; Glutaconyl-1-CoA; Butanoylphosphate; 2-Hydroxyglutarate; (R,R)-Butane-2,3-diol; (S,S)-Butane-2,3-diol; 2-Hydroxyglutaryl-CoA; (R)-3-Hydroxybutanoyl-CoA; (R)-3-((R)-3-Hydroxybutanoyloxy)butanoate; (S)-2-Acetolactate; 1-Butanol; Poly-beta-hydroxybutyrate; 3-Butynoate; 3-Butyn-1-al; 3-Butyn-1-ol; 4-Hydroxybutyryl-CoA; Methyl acetate; meso-2,3-Butanediol; Propane; Butane

This pathway is Butanoate metabolism - Cyanistes caeruleus (blue tit).
KEGG pathway ccae00650
Class: Metabolism > Carbohydrate metabolism

[Modules complete in this genome]
GABA (gamma-Aminobutyrate) shunt (M00027)

[Related pathways]
Glycolysis / Gluconeogenesis; Citrate cycle (TCA cycle); Alanine, aspartate and glutamate metabolism; Arginine and proline metabolism; Pyruvate metabolism; Vitamin B6 metabolism
